Prephenate biosynthesis in Acinetobacter vivianii

Class: Metabolic intermediate biosynthesis. Proteins placed by automatic annotation (unreviewed entries).

Sub-pathway: prephenate from chorismate
Step 1 of 1: chorismate mutase (EC 5.4.99.5); prephenate dehydratase (EC 4.2.1.51). Genes: F892_02037 (N8W4J7)
  chorismate = prephenate [RHEA:13897]
  prephenate + H(+) = 3-phenylpyruvate + CO2 + H2O [RHEA:21648]
